Tyrosine metabolism - Pseudoblastomonas marina
KEGG pathway bmaa00350
Organism: Pseudoblastomonas marina (Prokaryotes > Bacteria > Alphaproteobacteria > Pseudoblastomonas)
Projected from a reference pathway through KEGG orthologs, so not all of it need apply to this organism.
Class: Metabolism > Amino acid metabolism

Tyrosine degradation, tyrosine => homogentisate (module M00044, complete in this genome):
1) L-Tyrosine <=> 3-(4-Hydroxyphenyl)pyruvate. L-Tyrosine + 2-Oxoglutarate <=> 3-(4-Hydroxyphenyl)pyruvate + L-Glutamate (R00734, EC 2.6.1.57). Catalysed by aromatic-amino-acid transaminase: T8S45_09455.
2) 3-(4-Hydroxyphenyl)pyruvate => Homogentisate. 3-(4-Hydroxyphenyl)pyruvate + Oxygen <=> Homogentisate + CO2 (R02521, EC 1.13.11.27). Catalysed by 4-hydroxyphenylpyruvate dioxygenase: hppD (T8S45_03940).
3) Homogentisate => 4-Maleylacetoacetate. Homogentisate + Oxygen <=> 4-Maleylacetoacetate (R02519, EC 1.13.11.5). Catalysed by homogentisate 1,2-dioxygenase: hmgA (T8S45_02305).
4) 4-Maleylacetoacetate <=> 4-Fumarylacetoacetate (R03181, EC 5.2.1.2). Catalysed by maleylacetoacetate isomerase: maiA (T8S45_08270).
5) 4-Fumarylacetoacetate => Acetoacetate + Fumarate. Acetoacetate + Fumarate <=> 4-Fumarylacetoacetate + H2O (R01364, EC 3.7.1.2). Catalysed by fumarylacetoacetase: fahA (T8S45_02300).

Further reactions:
- Succinate semialdehyde => Succinate. Succinate semialdehyde + NAD+ + H2O <=> Succinate + NADH + H+ (R00713, EC 1.2.1.16). Catalysed by succinate-semialdehyde dehydrogenase / glutarate-semialdehyde dehydrogenase: T8S45_09040, T8S45_10040.
- Succinate semialdehyde => Succinate. Succinate semialdehyde + NADP+ + H2O <=> Succinate + NADPH + H+ (R00714, EC 1.2.1.16, 1.2.1.79). Catalysed by succinate-semialdehyde dehydrogenase / glutarate-semialdehyde dehydrogenase: T8S45_09040, T8S45_10040.
- 3,4-Dihydroxyphenylethyleneglycol <=> 3,4-Dihydroxymandelaldehyde. 3,4-Dihydroxyphenylethyleneglycol + NAD+ <=> 3,4-Dihydroxymandelaldehyde + NADH + H+ (R04880, EC 1.1.1.1). Catalysed by S-(hydroxymethyl)glutathione dehydrogenase / alcohol dehydrogenase: T8S45_09835, T8S45_13950.

Modules complete in this genome:
- Tyrosine degradation, tyrosine => homogentisate (M00044)
